Organism: Marchantia polymorpha

Inferred computationally, by protein orthology, from the curated rice pathway; names of forms and residue numbers follow that pathway's proteins.

Steps:

Step 1. homogalacturonan + UDP-xyl => xylogalacturonan + UDP
Equation: homogalacturonan + UDP-Xyl -> xylogalacturonan + UDP
Compartment: Golgi lumen
Catalysed by: Mp3g11350, UDP-xylosyltransferase activity
Where:
  UDP-Xyl = UDP-alpha-D-xylose(2-)

Participating genes (1): Mp3g11350

These steps make up the pathway: Xylogalacturonan biosynthesis
Plant Reactome R-MPO-5655010; GO: xylogalacturonan metabolic process (GO:0010398)

Parent pathway: Carbohydrate metabolism